A KEGG organism pathway
Organism: Sphingopyxis granuli (Prokaryotes > Bacteria > Alphaproteobacteria > Sphingopyxis)
The steps and any description are KEGG's general ones. This genome's genes are matched to them by orthology.

## Genes
* xthA2 (SGRAN_0999): Exodeoxyribonuclease III [K01142; EC 3.1.11.2]
* xthA (SGRAN_3893): Exodeoxyribonuclease III [K01142; EC 3.1.11.2]
* alkA (SGRAN_2601): putative bifunctional transcriptional activator\/DNA repair enzyme AlkA [K01247; EC 3.2.2.21]
* ligA (SGRAN_3381): DNA ligase [K01972; EC 6.5.1.2]
* polA (SGRAN_1314): DNA polymerase I [K02335; EC 2.7.7.7]
* mutY (SGRAN_0773): A\/G-specific adenine glycosylase [K03575; EC 3.2.2.31]
* ung (SGRAN_3926): Uracil-DNA glycosylase [K03648; EC 3.2.2.27]
* recJ (SGRAN_4004): single-stranded-DNA-specific exonuclease [K07462; EC 3.1.-.-]
* mutM (SGRAN_0727): Formamidopyrimidine-DNA glycosylase [K10563; EC 3.2.2.23, 4.2.99.18]
* nth (SGRAN_0707): Endonuclease III [K10773; EC 3.2.2.-, 4.2.99.18]
* SGRAN_2035: Endonuclease III [K10773; EC 3.2.2.-, 4.2.99.18]
* dpo (SGRAN_1118): DNA polymerase [K21929; EC 3.2.2.27]
* SGRAN_1963: Uracil-DNA glycosylase superfamily protein [K21929; EC 3.2.2.27]

The pathway described above: Base excision repair - Sphingopyxis granuli
KEGG pathway sgi03410
Class: Genetic Information Processing > Replication and repair
